Organism: Hansenula anomala. Proteins placed by automatic annotation (unreviewed entries).

Sub-pathway: L-leucine from 3-methyl-2-oxobutanoate
Step 2 of 4: 3-isopropylmalate dehydratase (EC 4.2.1.33). Genes: WICANDRAFT_32471 (A0A1E3P274)
  (2R,3S)-3-isopropylmalate = (2S)-2-isopropylmalate [RHEA:32287]
Step 3 of 4: 3-isopropylmalate dehydrogenase (EC 1.1.1.85). Genes: WICANDRAFT_61466 (A0A1E3P7P9)
  (2R,3S)-3-isopropylmalate + NAD(+) = 4-methyl-2-oxopentanoate + CO2 + NADH [RHEA:32271]

Pathway: L-leucine biosynthesis (amino-acid biosynthesis) in Hansenula anomala.
